Organism: Helianthus annuus
Source: SunflowerCyc enzyme list, placed on PMN pathways by enzyme name (computationally predicted pathway/genome database)

Steps:
1. fumarate + H2O <=> (S)-malate (EC 4.2.1.2)
   enzyme: fumarase C, encoded by HanXRQChr04g0114721, HanXRQChr06g0167721, HanXRQChr06g0177421
   follows step 9
2. (S)-malate + NAD+ <=> oxaloacetate + NADH + H+ (EC 1.1.1.37)
   enzyme: malate dehydrogenase, encoded by HanXRQChr16g0519291, HanXRQChr16g0500961, HanXRQChr16g0509531, HanXRQChr04g0095881, HanXRQChr04g0099471, HanXRQChr04g0099401, HanXRQChr09g0275721, HanXRQChr09g0270821, HanXRQChr05g0138441, HanXRQChr13g0421951, HanXRQChr13g0410501, HanXRQChr13g0402171, HanXRQChr12g0373491, HanXRQChr12g0368891, HanXRQChr12g0358151, HanXRQChr12g0377171, HanXRQChr14g0445181, HanXRQChr17g0555251, HanXRQChr17g0563231, HanXRQChr03g0091431, HanXRQChr02g0043601, HanXRQChr02g0032241, HanXRQChr08g0218231, HanXRQChr08g0234441, HanXRQChr10g0304821
3. acetyl-CoA + H2O + oxaloacetate => citrate + coenzyme A + H+ (EC 2.3.3.3, 2.3.3.16, 2.3.3.1)
   enzyme: citrate synthase, encoded by HanXRQChr16g0520361, HanXRQChr13g0386841, HanXRQChr12g0367491, HanXRQChr01g0018081
4. citrate <=> cis-aconitate + H2O (EC 4.2.1.3)
   enzyme: aconitase, encoded by HanXRQChr04g0127591, HanXRQChr04g0127581, HanXRQChr09g0262821, HanXRQChr05g0134371, HanXRQChr05g0130111, HanXRQChr17g0537981, HanXRQChr03g0080581, HanXRQChr03g0087801, HanXRQChr03g0076471, HanXRQChr03g0069451, HanXRQChr02g0052231
5. cis-aconitate + H2O <=> D-threo-isocitrate (EC 4.2.1.3)
   enzyme: aconitase, encoded by HanXRQChr04g0127591, HanXRQChr04g0127581, HanXRQChr09g0262821, HanXRQChr05g0134371, HanXRQChr05g0130111, HanXRQChr17g0537981, HanXRQChr03g0080581, HanXRQChr03g0087801, HanXRQChr03g0076471, HanXRQChr03g0069451, HanXRQChr02g0052231
6. NAD+ + D-threo-isocitrate => 2-oxoglutarate + NADH + CO2 (EC 1.1.1.286, 1.1.1.41)
   enzyme: isocitrate dehydrogenase, encoded by HanXRQChr16g0532251, HanXRQChr07g0192071, HanXRQChr07g0190171, HanXRQChr04g0106021, HanXRQChr04g0100561, HanXRQChr09g0254911, HanXRQChr09g0248521, HanXRQChr12g0360381, HanXRQChr14g0442361, HanXRQChr14g0443501, HanXRQChr14g0459041, HanXRQChr01g0027931, HanXRQChr11g0350191
7. 2-oxoglutarate + coenzyme A + NAD+ => succinyl-CoA + CO2 + NADH (EC 1.2.1.105)
   no enzyme is linked to this step in the database
8. succinyl-CoA + ADP + phosphate <=> succinate + coenzyme A + ATP (EC 6.2.1.5)
   enzyme: succinyl-CoA synthetase, encoded by HanXRQChr04g0111281, HanXRQChr01g0000231, HanXRQChr17g0540971, HanXRQChr06g0170891, HanXRQChr15g0475161, HanXRQChr10g0293611, HanXRQChr10g0280751
9. an electron-transfer quinone + succinate [in] <=> an electron-transfer quinol + fumarate [in] (EC 1.3.5.1; location: inner membrane (sensu Gram-negative Bacteria))
   enzyme: succinate dehydrogenase, encoded by HanXRQChr16g0506281, HanXRQChr16g0503551, HanXRQChr16g0515951, HanXRQChr16g0530311, HanXRQChr16g0527511, HanXRQChr04g0103551, HanXRQChr09g0271731, HanXRQChr09g0255741, HanXRQChr09g0261451, HanXRQChr05g0163331, HanXRQChr13g0414071, HanXRQChr01g0004171, HanXRQChr06g0166891, HanXRQChr15g0487121, HanXRQChr02g0037401, HanXRQChr10g0284951

Genes (79): HanXRQChr04g0114721, HanXRQChr06g0167721, HanXRQChr06g0177421, HanXRQChr16g0519291, HanXRQChr16g0500961, HanXRQChr16g0509531, HanXRQChr04g0095881, HanXRQChr04g0099471, HanXRQChr04g0099401, HanXRQChr09g0275721, HanXRQChr09g0270821, HanXRQChr05g0138441, HanXRQChr13g0421951, HanXRQChr13g0410501, HanXRQChr13g0402171, HanXRQChr12g0373491, HanXRQChr12g0368891, HanXRQChr12g0358151, HanXRQChr12g0377171, HanXRQChr14g0445181, HanXRQChr17g0555251, HanXRQChr17g0563231, HanXRQChr03g0091431, HanXRQChr02g0043601, HanXRQChr02g0032241, HanXRQChr08g0218231, HanXRQChr08g0234441, HanXRQChr10g0304821, HanXRQChr16g0520361, HanXRQChr13g0386841, HanXRQChr12g0367491, HanXRQChr01g0018081, HanXRQChr04g0127591, HanXRQChr04g0127581, HanXRQChr09g0262821, HanXRQChr05g0134371, HanXRQChr05g0130111, HanXRQChr17g0537981, HanXRQChr03g0080581, HanXRQChr03g0087801, HanXRQChr03g0076471, HanXRQChr03g0069451, HanXRQChr02g0052231, HanXRQChr16g0532251, HanXRQChr07g0192071, HanXRQChr07g0190171, HanXRQChr04g0106021, HanXRQChr04g0100561, HanXRQChr09g0254911, HanXRQChr09g0248521, HanXRQChr12g0360381, HanXRQChr14g0442361, HanXRQChr14g0443501, HanXRQChr14g0459041, HanXRQChr01g0027931, HanXRQChr11g0350191, HanXRQChr04g0111281, HanXRQChr01g0000231, HanXRQChr17g0540971, HanXRQChr06g0170891, HanXRQChr15g0475161, HanXRQChr10g0293611, HanXRQChr10g0280751, HanXRQChr16g0506281, HanXRQChr16g0503551, HanXRQChr16g0515951, HanXRQChr16g0530311, HanXRQChr16g0527511, HanXRQChr04g0103551, HanXRQChr09g0271731, HanXRQChr09g0255741, HanXRQChr09g0261451, HanXRQChr05g0163331, HanXRQChr13g0414071, HanXRQChr01g0004171, HanXRQChr06g0166891, HanXRQChr15g0487121, HanXRQChr02g0037401, HanXRQChr10g0284951

This is the pathway TCA cycle II (plants and fungi)

Identifier: PWY-5690
Synonyms: TCA cycle -- aerobic respiration; tricarboxylic acid cycle; citric acid cycle; Szent-Gyorgyi-Krebs cycle; Krebs cycle
Pathway class: TCA cycle
Part of: superpathway of cytosolic glycolysis (plants), pyruvate dehydrogenase and TCA cycle
Evidence in the reference record: computational

Summary (from the reference record of this pathway):
One of the main differences between the eukaryotic TCA cycle (described in this pathway) and the prokaryotic TCA cycle I (prokaryotic) is that the later contains an alternative route between (S)-malate and oxaloacetate, catalyzed by the enzyme malate:quinone oxidoreductase (EC 1.1.99.16). That enzyme is found in some bacteria, but is absence from most eukaryotes, in which the reaction is catalyzed only by the mitochondrial malate dehydrogenase (EC 1.1.1.37). Another difference concerns the enzyme isocitrate dehydrogenase. Prokaryotes possess only an isocitrate dehydrogenase (NADP-dependent) form, which supports both respiration via the TCA cycle and glutamate biosynthesis for anabolic reactions. Eukaryotes, on the other hand, have two types of the enzyme - NADP-dependent forms (EC 1.1.1.42) and NAD-dependent forms (EC 1.1.1.41). It has been shown that the NADP-dependent enzymes are involved primarily in glutamate biosynthesis, while the NAD-dependent enzymes are involved in respiration [PMID 2198251].
